# Protein export - Mycolicibacterium hassiacum
KEGG pathway mhas03060
Organism: Mycolicibacterium hassiacum (Prokaryotes > Bacteria > Actinomycetota > Mycolicibacterium)
Genes are placed on KEGG's reference pathway by orthology. The organism may not use every step.
Class: Genetic Information Processing > Folding, sorting and degradation

[Genes]
- secY (MHAS_00260): Protein translocase subunit SecY [K03076]
- secE (MHAS_00160): Protein translocase subunit SecE [K03073]
- secG (MHAS_02155): putative protein-export membrane protein SecG [K03075]
- MHAS_02257: hypothetical protein [K03072]
- MHAS_02256: hypothetical protein [K03074]
- MHAS_02258: hypothetical protein [K03210]
- yidC (MHAS_04227): Membrane protein insertase YidC [K03217]
- secA_1 (MHAS_00536): Protein translocase subunit SecA [K03070; EC 7.4.2.8]
- secA_2 (MHAS_01798): Protein translocase subunit SecA [K03070; EC 7.4.2.8]
- ffh (MHAS_00986): Signal recognition particle protein [K03106; EC 3.6.5.4]
- ftsY (MHAS_00982): Signal recognition particle receptor FtsY [K03110]
- arsA_1 (MHAS_01524): Arsenical pump-driving ATPase [K01551; EC 7.3.2.7, 7.3.-.-]
- tatA (MHAS_01608): Sec-independent protein translocase protein TatA [K03116]
- tatB (MHAS_02827): Sec-independent protein translocase protein TatB [K03117]
- tatC (MHAS_01609): Sec-independent protein translocase protein TatC [K03118]
- lepB (MHAS_00998): Signal peptidase I [K03100; EC 3.4.21.89]
- lspA (MHAS_02092): Lipoprotein signal peptidase [K03101; EC 3.4.23.36]
